(R)-pantothenate biosynthesis in Congregibacter litoralis KT71

Class: Cofactor biosynthesis. Proteins placed by automatic annotation (unreviewed entries).

Sub-pathway: (R)-pantoate from 3-methyl-2-oxobutanoate
Step 1 of 2: 3-methyl-2-oxobutanoate hydroxymethyltransferase (EC 2.1.2.11). Genes: panB (KT71_08044, A4A9Z8)
  (6R)-5,10-methylene-5,6,7,8-tetrahydrofolate + 3-methyl-2-oxobutanoate + H2O = 2-dehydropantoate + (6S)-5,6,7,8-tetrahydrofolate [RHEA:11824]
Step 2 of 2: 2-dehydropantoate 2-reductase (EC 1.1.1.169). Genes: KT71_10537 (A4A5I8), KT71_14304 (A4A7V4)
  (R)-pantoate + NADP(+) = 2-dehydropantoate + NADPH + H(+) [RHEA:16233]

Sub-pathway: (R)-pantothenate from (R)-pantoate and beta-alanine
Step 1 of 1: pantoate--beta-alanine ligase (AMP-forming) (EC 6.3.2.1). Genes: panC (KT71_08039, A4A9Z7)
  (R)-pantoate + beta-alanine + ATP = (R)-pantothenate + AMP + diphosphate + H(+) [RHEA:10912]
